A KEGG organism pathway
Organism: Chryseoglobus sp. 28M-23 (Prokaryotes > Bacteria > Actinomycetota > Microcella)
The steps and any description are KEGG's general ones. This genome's genes are matched to them by orthology.
Only part of this genome's gene assignments is listed here.

[Reaction sequence 1]
(1) D-Galactose <=> alpha-D-Galactose (R10619, EC 5.1.3.3). Catalysed by aldose 1-epimerase: IE160_10685.
(2) alpha-D-Galactose => alpha-D-Galactose 1-phosphate. ATP + alpha-D-Galactose <=> ADP + alpha-D-Galactose 1-phosphate (R01092, EC 2.7.1.6). Catalysed by galactokinase: galK (IE160_10700).
(3) alpha-D-Galactose 1-phosphate + UDP-glucose <=> UDP-alpha-D-galactose + D-Glucose 1-phosphate. UDP-glucose + alpha-D-Galactose 1-phosphate <=> D-Glucose 1-phosphate + UDP-alpha-D-galactose (R00955, EC 2.7.7.12). Catalysed by UDPglucose--hexose-1-phosphate uridylyltransferase: galT (IE160_10695).
(4) UDP-alpha-D-galactose <=> UDP-glucose. UDP-glucose <=> UDP-alpha-D-galactose (R00291, EC 5.1.3.2). Catalysed by UDP-glucose 4-epimerase: galE (IE160_09810), galE (IE160_09850).

[Further reactions]
D-Tagatose 6-phosphate <=> D-Tagatose 1,6-bisphosphate. D-Tagatose 6-phosphate + ATP <=> D-Tagatose 1,6-bisphosphate + ADP (R03236, EC 2.7.1.11). Catalysed by 6-phosphofructokinase 2: IE160_00530; ATP-dependent phosphofructokinase / diphosphate-dependent phosphofructokinase: IE160_00350.
D-Tagatose 6-phosphate <=> D-Tagatose 1,6-bisphosphate. CTP + D-Tagatose 6-phosphate <=> CDP + D-Tagatose 1,6-bisphosphate (R03237, EC 2.7.1.11). Catalysed by 6-phosphofructokinase 2: IE160_00530.
D-Tagatose 6-phosphate <=> D-Tagatose 1,6-bisphosphate. UTP + D-Tagatose 6-phosphate <=> UDP + D-Tagatose 1,6-bisphosphate (R03238, EC 2.7.1.11). Catalysed by 6-phosphofructokinase 2: IE160_00530.
D-Tagatose 6-phosphate <=> D-Tagatose 1,6-bisphosphate. ITP + D-Tagatose 6-phosphate <=> IDP + D-Tagatose 1,6-bisphosphate (R03239, EC 2.7.1.11). Catalysed by 6-phosphofructokinase 2: IE160_00530.
D-Galactose <=> D-Tagatose (R13545, EC 5.3.1.4). Catalysed by L-arabinose isomerase: araA (IE160_10840).
alpha-D-Glucose <=> alpha-D-Glucose 6-phosphate. ATP + alpha-D-Glucose <=> ADP + alpha-D-Glucose 6-phosphate (R01786, EC 2.7.1.2). Catalysed by glucokinase: IE160_05225; glucokinase: IE160_06940.
Sucrose => D-Glucose + D-Fructose. Sucrose + H2O <=> D-Fructose + D-Glucose (R00801, EC 3.2.1.20). Catalysed by alpha-glucosidase: IE160_11040.
D-Glucose 1-phosphate <=> UDP-glucose. UTP + D-Glucose 1-phosphate <=> Diphosphate + UDP-glucose (R00289, EC 2.7.7.9). Catalysed by UTP--glucose-1-phosphate uridylyltransferase: galU (IE160_02160).
D-Glucose 1-phosphate <=> alpha-D-Glucose 6-phosphate (R00959, EC 5.4.2.2). Catalysed by phosphoglucomutase: IE160_00650.

Name of this pathway: Galactose metabolism - Chryseoglobus sp. 28M-23
KEGG pathway chre00052
Class: Metabolism > Carbohydrate metabolism

[Modules complete in this genome]
Galactose degradation, Leloir pathway, galactose => alpha-D-glucose-1P (M00632)
UDP-Gal biosynthesis, Gal => UDP-Gal (M00554)
